Gut microbiome atlas model msp_0224: Reactions with no subsystem (part 3 of 3)
Organism: Prevotella copri 2 (metagenomic species pangenome msp_0224)
586 reactions.

- H2O + Cyanoglycoside => D-Glucose + Cyanohydrin in the cytosol. Cyanoglycoside glucohydrolase (EC 3.2.1.21), no gene assigned.
- cis-3-Chloro-2-propene-1-ol => 2 H+ + cis-3-Chloroallyl aldehyde in the cytosol. rxn06889 (EC 1.1.1.1), no gene assigned.
- H2O + Formyl-L-methionyl peptide <=> Formate + H+ + Methionyl peptide in the cytosol. Formyl-L-methionyl peptide amidohydrolase (EC 3.5.1.88), no gene assigned.
- 2 H+ + O2- + Reduced rubredoxin <=> H2O2 + Oxidized rubredoxin in the cytosol. rubredoxin:superoxide oxidoreductase (EC 1.15.1.2), no gene assigned.
- H2O + Amide => NH3 + Carboxylic acid in the cytosol. rxn07056 (EC 3.5.1.1, 3.5.1.2, 3.5.1.3, 3.5.1.4, 3.5.1.5, 3.5.1.6, 3.5.1.12, 3.5.1.19, 3.5.1.20, 3.5.1.29, 3.5.1.30, 3.5.1.35, 3.5.1.38, 3.5.1.42, 3.5.1.43, 3.5.1.44), no gene assigned.
- NH3 + Amide => H2O + H+ + Amidines in the cytosol. rxn07059 (EC 3.5.3.5, 3.5.3.6, 3.5.3.9, 3.5.3.12, 3.5.3.13), no gene assigned.
- UDPglucuronate + N-Acetyl-beta-D-galactosaminyl-(1->4)-beta-D- glucuronosylproteoglycan <=> UDP + beta-D-Glucuronosyl-(1->3)-N-acetyl-beta-D-galactosaminyl-(1->4)- beta-D-glucuronosylproteoglycan in the cytosol. alpha-D-glucuronate:N-acetyl-beta-D-galactosaminyl-(1->4)-beta-D- (EC 2.4.1.226), no gene assigned.
- NADH + H+ + Chinone => NAD + Quinol in the cytosol. NADH:quinone oxidoreductase (EC 1.6.5.2), no gene assigned.
- [enzyme]-lysine + Dehydrospermidine <=> 1,3-Propanediamine + N-(4-Aminobutylidene)-[enzyme]-lysine in the cytosol. rxn07310 (EC 2.5.1.46), no gene assigned.
- Spermidine + [enzyme]-lysine <=> H+ + 1,3-Propanediamine + [eIF5A-precursor]-deoxyhypusine in the cytosol. Spermidine:eIF5A-lysine 4-aminobutyltransferase (EC 2.5.1.46), no gene assigned.
- 4-Aminobutanal + 1,3-Propanediamine + FADH2 => H2O + FAD + Spermidine in the cytosol. Spermidine dehydrogenase, no gene assigned.
- NADH + H+ + N-(4-Aminobutylidene)-[enzyme]-lysine => NAD + [eIF5A-precursor]-deoxyhypusine in the cytosol. rxn07309 (EC 2.5.1.46), no gene assigned.
- H2O + Phytate => Phosphate + H+ + myo-Inositol 1,2,3,4,6-pentakisphosphate in the cytosol. myo-inositol-hexakisphosphate 5-phosphohydrolase (EC 3.1.3.62, 3.1.3.72), no gene assigned.
- H2O + Phytate => Phosphate + H+ + myo-Inositol pentakisphosphate in the cytosol. myo-inositol-hexakisphosphate 5-phosphohydrolase (EC 3.1.3.62), no gene assigned.
- 2 GTP <=> 2 PPi + cdiGMP in the cytosol. rxn07846 (EC 4.6.1.-), no gene assigned.
- H2O + cdiGMP <=> 5'-Phosphoguanylyl(3'->5')guanosine in the cytosol. cyclic bis(3->5')diguanylate 3-guanylylhydrolase (EC 3.1.4.52), no gene assigned.
- NADPH + H+ + 3-oxo-cis-dodec-5-enoyl-[acyl-carrier protein] => NADP + (R)-3-hydroxy-cis-dodec-5-enoyl-[acyl-carrier protein] in the cytosol. 3-oxoacyl-[acyl-carrier-protein] reductase (n-C12:1) (EC 1.1.1.100), no gene assigned.
- NADPH + H+ + 3-oxo-cis-myristol-7-eoyl-[acyl-carrier protein] => NADP + (R)-3-hydroxy-cis-myristol-7-eoyl-[acyl-carrier protein] in the cytosol. 3-oxoacyl-[acyl-carrier-protein] reductase (n-C14:1) (EC 1.1.1.100), no gene assigned.
- NADPH + H+ + 3-oxo-cis-palm-9-eoyl-[acyl-carrier protein] => NADP + (R)-3-hydroxy-cis-palm-9-eoyl-[acyl-carrier protein] in the cytosol. 3-oxoacyl-[acyl-carrier-protein] reductase (n-C16:1) (EC 1.1.1.100), no gene assigned.
- NADPH + H+ + 3-Oxooctadecanoyl-[acyl-carrier protein] => NADP + R-3-Hydroxyoctadecanoyl-acyl-carrierprotein- in the cytosol. 3-oxoacyl-[acyl-carrier-protein] reductase (n-C18:0) (EC 1.1.1.100), no gene assigned.
- NADPH + H+ + 3-oxo-cis-vacc-11-enoyl-[acyl-carrier protein] => NADP + (R)-3-hydroxy-cis-vacc-11-enoyl-[acyl-carrier protein] in the cytosol. 3-oxoacyl-[acyl-carrier-protein] reductase (n-C18:1) (EC 1.1.1.100), no gene assigned.
- NADPH + H+ + Acetoacetyl-ACP => NADP + (R)-3-Hydroxyacyl-[acyl-carrier protein] in the cytosol. 3-oxoacyl-[acyl-carrier-protein] reductase (n-C4:0) (EC 1.1.1.100), no gene assigned.
- H2O + Arbutin-6P => D-glucose-6-phosphate + Quinol in the cytosol. Arbutin 6-phosphate glucohydrolase (EC 3.2.1.86), no gene assigned.
- ATP + 1,2-Diacyl-sn-glycerol didodecanoyl => ADP + 1,2-didodecanoyl-sn-glycerol 3-phosphate in the cytosol. diacylglycerol kinase (n-C12:0) (EC 2.7.1.107), no gene assigned.
- ATP + 1,2-Diacyl-sn-glycerol ditetradecanoyl => ADP + 1,2-ditetradecanoyl-sn-glycerol 3-phosphate in the cytosol. diacylglycerol kinase (n-C14:0) (EC 2.7.1.107), no gene assigned.
- ATP + 1,2-Diacyl-sn-glycerol ditetradec-7-enoyl => ADP + 1,2-ditetradec-7-enoyl-sn-glycerol 3-phosphate in the cytosol. diacylglycerol kinase (n-C14:1) (EC 2.7.1.107), no gene assigned.
- ATP + 1,2-Diacyl-sn-glycerol dihexadecanoyl => ADP + 1,2-dihexadecanoyl-sn-glycerol 3-phosphate in the cytosol. diacylglycerol kinase (n-C16:0) (EC 2.7.1.107), no gene assigned.
- ATP + 1,2-Diacyl-sn-glycerol dihexadec-9-enoyl => ADP + 1,2-dihexadec-9-enoyl-sn-glycerol 3-phosphate in the cytosol. diacylglycerol kinase (n-C16:1) (EC 2.7.1.107), no gene assigned.
- ATP + 1,2-Diacyl-sn-glycerol dioctadecanoyl => ADP + 1,2-dioctadecanoyl-sn-glycerol 3-phosphate in the cytosol. diacylglycerol kinase (n-C18:0) (EC 2.7.1.107), no gene assigned.
- ATP + 1,2-Diacyl-sn-glycerol dioctadec-11-enoyl => ADP + 1,2-dioctadec-11-enoyl-sn-glycerol 3-phosphate in the cytosol. diacylglycerol kinase (n-C18:1) (EC 2.7.1.107), no gene assigned.
- NADH + H+ + trans-3-cis-5-dodecenoyl-[acyl-carrier protein] => NAD + cis-dodec-5-enoyl-[acyl-carrier protein] in the cytosol. enoyl-[acyl-carrier-protein] reductase (NADH) (n-C12:1) (EC 1.3.1.9), no gene assigned.
- NADPH + H+ + trans-3-cis-5-dodecenoyl-[acyl-carrier protein] => NADP + cis-dodec-5-enoyl-[acyl-carrier protein] in the cytosol. enoyl-[acyl-carrier-protein] reductase (NADPH) (n-C12:1) (EC 1.3.1.10), no gene assigned.
- NADH + H+ + trans-3-cis-7-myristoleoyl-[acyl-carrier protein] => NAD + Tetradecenoyl-ACP in the cytosol. enoyl-[acyl-carrier-protein] reductase (NADH) (n-C14:1) (EC 1.3.1.9), no gene assigned.
- NADPH + H+ + trans-3-cis-7-myristoleoyl-[acyl-carrier protein] => NADP + Tetradecenoyl-ACP in the cytosol. enoyl-[acyl-carrier-protein] reductase (NADPH) (n-C14:1) (EC 1.3.1.10), no gene assigned.
- NADH + H+ + trans-3-cis-9-palmitoleoyl-[acyl-carrier protein] => NAD + Hexadecenoyl-ACP in the cytosol. enoyl-[acyl-carrier-protein] reductase (NADH) (n-C16:1) (EC 1.3.1.9), no gene assigned.
- NADPH + H+ + trans-3-cis-9-palmitoleoyl-[acyl-carrier protein] => NADP + Hexadecenoyl-ACP in the cytosol. enoyl-[acyl-carrier-protein] reductase (NADPH) (n-C16:1) (EC 1.3.1.10), no gene assigned.
- NADH + H+ + trans-octadec-2-enoyl-[acyl-carrier protein] => NAD + Octadecanoyl-ACP in the cytosol. enoyl-[acyl-carrier-protein] reductase (NADH) (n-C18:0) (EC 1.3.1.9), no gene assigned.
- NADPH + H+ + trans-octadec-2-enoyl-[acyl-carrier protein] => NADP + Octadecanoyl-ACP in the cytosol. enoyl-[acyl-carrier-protein] reductase (NADPH) (n-C18:0) (EC 1.3.1.10), no gene assigned.
- NADH + H+ + trans-3-cis-11-vacceoyl-[acyl-carrier protein] => NAD + Octadecenoyl-ACP in the cytosol. enoyl-[acyl-carrier-protein] reductase (NADH) (n-C18:1) (EC 1.3.1.9), no gene assigned.
- NADPH + H+ + trans-3-cis-11-vacceoyl-[acyl-carrier protein] => NADP + Octadecenoyl-ACP in the cytosol. enoyl-[acyl-carrier-protein] reductase (NADPH) (n-C18:1) (EC 1.3.1.10), no gene assigned.
- ATP + CoA + H+ + Decanoate => PPi + AMP + Decanoyl-CoA in the cytosol. fatty-acid-CoA ligase (decanoate transport via vectoral Co-A coupling) (EC 6.2.1.3), no gene assigned.
- ATP + CoA + H+ + Hexanoate => PPi + AMP + Hexanoyl-CoA in the cytosol. fatty-acid-CoA ligase (hexanoate transport via vectoral Co-A coupling) (EC 6.2.1.3), no gene assigned.
- ATP + CoA + H+ + octanoate => PPi + AMP + Octanoyl-CoA in the cytosol. fatty-acid-CoA ligase (octanoate transport via vectoral Co-A coupling) (EC 6.2.1.3), no gene assigned.
- H2O + Glycerophosphoserine => L-Serine + Glycerol-3-phosphate in the cytosol. Glycerophosphodiester phosphodiesterase (Glycerophosphoserine) (EC 3.1.4.46), no gene assigned.
- H2O + 1-Acyl-sn-glycero-3-phosphoethanolamine dodecanoyl => H+ + Glycerophosphoethanolamine + ddca in the cytosol. Lysophospholipase L1 (2-acylglycerophosphoethanolamine, n-C12:0) (periplasm) (EC 3.1.1.5), no gene assigned.
- H2O + 1-Acyl-sn-glycero-3-phosphoethanolamine tetradecanoyl => H+ + Glycerophosphoethanolamine + Myristic acid in the cytosol. Lysophospholipase L1 (2-acylglycerophosphoethanolamine, n-C14:0) (periplasm) (EC 3.1.1.5), no gene assigned.
- H2O + 1-Acyl-sn-glycero-3-phosphoethanolamine tetradec-7-enoyl => H+ + Glycerophosphoethanolamine + tetradecenoate in the cytosol. Lysophospholipase L1 (2-acylglycerophosphoethanolamine, n-C14:1) (periplasm) (EC 3.1.1.5), no gene assigned.
- H2O + 1-Acyl-sn-glycero-3-phosphoethanolamine hexadecanoyl => H+ + Palmitate + Glycerophosphoethanolamine in the cytosol. Lysophospholipase L1 (2-acylglycerophosphoethanolamine, n-C16:0) (periplasm) (EC 3.1.1.5), no gene assigned.
- H2O + 1-Acyl-sn-glycero-3-phosphoethanolamine hexadec-9-enoyl => H+ + Glycerophosphoethanolamine + hexadecenoate in the cytosol. Lysophospholipase L1 (2-acylglycerophosphoethanolamine, n-C16:1) (periplasm) (EC 3.1.1.5), no gene assigned.
- H2O + H+ + L-2-Lysophosphatidylethanolamine => Glycerophosphoethanolamine + ocdca in the cytosol. Lysophospholipase L1 (2-acylglycerophosphoethanolamine, n-C18:0) (periplasm) (EC 3.1.1.5), no gene assigned.
- H2O + L-2-Lysophosphatidylethanolamine => H+ + Glycerophosphoethanolamine + octadecenoate in the cytosol. Lysophospholipase L1 (2-acylglycerophosphoethanolamine, n-C18:1) (periplasm) (EC 3.1.1.5), no gene assigned.
- H2O + 1-Acyl-sn-glycero-3-phosphoglycerol dodecanoyl => H+ + ddca + Glycerophosphoglycerol in the cytosol. Lysophospholipase L1 (2-acylglycerophosphoglycerol, n-C12:0) (periplasm) (EC 3.1.1.5), no gene assigned.
- H2O + Glycerophosphoglycerol => Glycerol-3-phosphate + Glycerol in the cytosol. Glycerophosphodiester phosphodiesterase (Glycerophosphoglycerol) (EC 3.1.4.46), no gene assigned.
- H2O + 1-Acyl-sn-glycero-3-phosphoglycerol tetradecanoyl => H+ + Glycerophosphoglycerol + Myristic acid in the cytosol. Lysophospholipase L1 (2-acylglycerophosphoglycerol, n-C14:0) (periplasm) (EC 3.1.1.5), no gene assigned.
- H2O + 1-Acyl-sn-glycero-3-phosphoglycerol tetradec-7-enoyl => H+ + Glycerophosphoglycerol + tetradecenoate in the cytosol. Lysophospholipase L1 (2-acylglycerophosphoglycerol, n-C14:1) (periplasm) (EC 3.1.1.5), no gene assigned.
- H2O + 1-Acyl-sn-glycero-3-phosphoglycerol hexadecanoyl => H+ + Palmitate + Glycerophosphoglycerol in the cytosol. Lysophospholipase L1 (2-acylglycerophosphoglycerol, n-C16:0) (periplasm) (EC 3.1.1.5), no gene assigned.
- H2O + 1-Acyl-sn-glycero-3-phosphoglycerol hexadec-9-enoyl => H+ + Glycerophosphoglycerol + hexadecenoate in the cytosol. Lysophospholipase L1 (2-acylglycerophosphoglycerol, n-C16:1) (periplasm) (EC 3.1.1.5), no gene assigned.
- H2O + 1-Acyl-sn-glycero-3-phosphoglycerol octadecanoyl => H+ + ocdca + Glycerophosphoglycerol in the cytosol. Lysophospholipase L1 (2-acylglycerophosphoglycerol, n-C18:0) (periplasm) (EC 3.1.1.5), no gene assigned.
- H2O + 1-Acyl-sn-glycero-3-phosphoglycerol octadec-11-enoyl => H+ + Glycerophosphoglycerol + octadecenoate in the cytosol. Lysophospholipase L1 (2-acylglycerophosphoglycerol, n-C18:1) (periplasm) (EC 3.1.1.5), no gene assigned.
- H2O + 2-dodecanoyl-sn-glycerol 3-phosphate => H+ + Glycerol-3-phosphate + ddca in the cytosol. Lysophospholipase L2 (2-acylglycerophosphotidate, n-C12:0) (EC 3.1.1.5), no gene assigned.
- H2O + 2-tetradecanoyl-sn-glycerol 3-phosphate => H+ + Glycerol-3-phosphate + Myristic acid in the cytosol. Lysophospholipase L2 (2-acylglycerophosphotidate, n-C14:0) (EC 3.1.1.5), no gene assigned.
- H2O + 2-tetradec-7-enoyl-sn-glycerol 3-phosphate => H+ + Glycerol-3-phosphate + tetradecenoate in the cytosol. Lysophospholipase L2 (2-acylglycerophosphotidate, n-C14:1) (EC 3.1.1.5), no gene assigned.
- H2O + 2-hexadecanoyl-sn-glycerol 3-phosphate => H+ + Glycerol-3-phosphate + Palmitate in the cytosol. Lysophospholipase L2 (2-acylglycerophosphotidate, n-C16:0) (EC 3.1.1.5), no gene assigned.
- H2O + 2-hexadec-9-enoyl-sn-glycerol 3-phosphate => H+ + Glycerol-3-phosphate + hexadecenoate in the cytosol. Lysophospholipase L2 (2-acylglycerophosphotidate, n-C16:1) (EC 3.1.1.5), no gene assigned.
- H2O + 2-octadecanoyl-sn-glycerol 3-phosphate => H+ + Glycerol-3-phosphate + ocdca in the cytosol. Lysophospholipase L2 (2-acylglycerophosphotidate, n-C18:0) (EC 3.1.1.5), no gene assigned.
- H2O + 2-octadec-11-enoyl-sn-glycerol 3-phosphate => H+ + Glycerol-3-phosphate + octadecenoate in the cytosol. Lysophospholipase L2 (2-acylglycerophosphotidate, n-C18:1) (EC 3.1.1.5), no gene assigned.
- H2O + 2-Acyl-sn-glycero-3-phosphoethanolamine dodecanoyl => H+ + Glycerophosphoethanolamine + ddca in the cytosol. Lysophospholipase L2 (2-acylglycerophosphoethanolamine, n-C12:0) (EC 3.1.1.5), no gene assigned.
- H2O + 2-Acyl-sn-glycero-3-phosphoethanolamine tetradecanoyl => H+ + Glycerophosphoethanolamine + Myristic acid in the cytosol. Lysophospholipase L2 (2-acylglycerophosphoethanolamine, n-C14:0) (EC 3.1.1.5), no gene assigned.
- H2O + 2-Acyl-sn-glycero-3-phosphoethanolamine tetradec-7-enoyl => H+ + Glycerophosphoethanolamine + tetradecenoate in the cytosol. Lysophospholipase L2 (2-acylglycerophosphoethanolamine, n-C14:1) (EC 3.1.1.5), no gene assigned.
- H2O + 2-Acyl-sn-glycero-3-phosphoethanolamine (n-C16:0) => H+ + Palmitate + Glycerophosphoethanolamine in the cytosol. Lysophospholipase L2 (2-acylglycerophosphoethanolamine, n-C16:0) (EC 3.1.1.5), no gene assigned.
- H2O + 2-Acyl-sn-glycero-3-phosphoethanolamine hexadec-9-enoyl => H+ + Glycerophosphoethanolamine + hexadecenoate in the cytosol. Lysophospholipase L2 (2-acylglycerophosphoethanolamine, n-C16:1) (EC 3.1.1.5), no gene assigned.
- H2O + 2-Acyl-sn-glycero-3-phosphoethanolamine (n-C18:0) => H+ + Glycerophosphoethanolamine + ocdca in the cytosol. Lysophospholipase L2 (2-acylglycerophosphoethanolamine, n-C18:0) (EC 3.1.1.5), no gene assigned.
- H2O + 2-Acyl-sn-glycero-3-phosphoethanolamine octadec-11-enoyl => H+ + Glycerophosphoethanolamine + octadecenoate in the cytosol. Lysophospholipase L2 (2-acylglycerophosphoethanolamine, n-C18:1) (EC 3.1.1.5), no gene assigned.
- H2O + 2-Acyl-sn-glycero-3-phosphoglycerol dodecanoyl => H+ + ddca + Glycerophosphoglycerol in the cytosol. Lysophospholipase L2 (2-acylglycerophosphoglycerol, n-C12:0) (EC 3.1.1.5), no gene assigned.
- H2O + 2-Acyl-sn-glycero-3-phosphoglycerol tetradecanoyl => H+ + Glycerophosphoglycerol + Myristic acid in the cytosol. Lysophospholipase L2 (2-acylglycerophosphoglycerol, n-C14:0) (EC 3.1.1.5), no gene assigned.
- H2O + 2-Acyl-sn-glycero-3-phosphoglycerol tetradec-7-enoyl => H+ + Glycerophosphoglycerol + tetradecenoate in the cytosol. Lysophospholipase L2 (2-acylglycerophosphoglycerol, n-C14:1) (EC 3.1.1.5), no gene assigned.
- H2O + 2-Acyl-sn-glycero-3-phosphoglycerol hexadecanoyl => H+ + Palmitate + Glycerophosphoglycerol in the cytosol. Lysophospholipase L2 (2-acylglycerophosphoglycerol, n-C16:0) (EC 3.1.1.5), no gene assigned.
- H2O + 2-Acyl-sn-glycero-3-phosphoglycerol hexadec-9-enoyl => H+ + Glycerophosphoglycerol + hexadecenoate in the cytosol. Lysophospholipase L2 (2-acylglycerophosphoglycerol, n-C16:1) (EC 3.1.1.5), no gene assigned.
- H2O + 2-Acyl-sn-glycero-3-phosphoglycerol octadecanoyl => H+ + ocdca + Glycerophosphoglycerol in the cytosol. Lysophospholipase L2 (2-acylglycerophosphoglycerol, n-C18:0) (EC 3.1.1.5), no gene assigned.
- H2O + 2-Acyl-sn-glycero-3-phosphoglycerol octadec-11-enoyl => H+ + Glycerophosphoglycerol + octadecenoate in the cytosol. Lysophospholipase L2 (2-acylglycerophosphoglycerol, n-C18:1) (EC 3.1.1.5), no gene assigned.
- ATP + L-Lysine + H+ + tRNA(Lys) => PPi + AMP + L-Lysine-tRNA (Lys) in the cytosol. Lysyl-tRNA synthetase (EC 6.1.1.6), no gene assigned.
- H2O + two disacharide linked murein units, pentapeptide crosslinked tetrapeptide (A2pm->D-ala) (middle of chain) <=> Ala-Ala + two disacharide linked murein units, tripeptide crosslinked tetrapeptide (A2pm->D-ala) (middle of chain) in the cytosol. murein L,D-carboxypeptidase (murein5px4p) (periplasm) (EC 3.4.17.13), no gene assigned.
- H2O + two linked disacharide pentapeptide murein units (uncrosslinked, middle of chain) <=> Ala-Ala + two linked disacharide pentapeptide and tripeptide murein units (uncrosslinked, middle of chain) in the cytosol. murein L,D-carboxypeptidase (murein5p5p) (periplasm) (EC 3.4.17.13), no gene assigned.
- H2O + two disacharide linked murein units, pentapeptide corsslinked tripeptide (A2pm->A2pm) (middle of chain) <=> Ala-Ala + two disacharide linked murein units, tripeptide crosslinked tripeptide (A2pm->A2pm) (middle of chain) in the cytosol. murein L,D-carboxypeptidase (murein5px3p) (periplasm) (EC 3.4.17.13), no gene assigned.
- H2O + dIMP => Phosphate + H+ + Deoxyinosine in the cytosol. 5'-nucleotidase (dIMP) (EC 3.1.3.5), no gene assigned.
- H2O + GTP => H+ + Guanosine + Triphosphate in the cytosol. Nucleoside triphosphate tripolyhydrolase (EC 3.1.5.1), no gene assigned.
- 3-phosphoadenylylsulfate + glutaredoxin (reduced) => Adenosine 3-5-bisphosphate + Sulfite + glutaredoxin (oxidized) in the cytosol. phosphoadenylyl-sulfate reductase (glutaredoxin) (EC 1.8.4.8), no gene assigned.
- H2O + Adenosine 3-5-bisphosphate => Phosphate + AMP + H+ in the cytosol. Adenosine 3',5'-bisphosphate 3'(2')-phosphohydrolase (EC 3.1.3.7), no gene assigned.
- ATP + Phosphate + H+ <=> ADP + PPi in the cytosol. polyphosphate kinase (EC 2.7.4.1), no gene assigned.
- 1.5 O2 + ProtoporphyrinogenIX => 3 H2O + Protoporphyrin in the cytosol. protoporphyrinogen oxidase (aerobic) (EC 1.3.3.4), no gene assigned.
- Fe2+ + Protoporphyrin <=> Heme + 2 H+ in the cytosol. ferrochelatase, no gene assigned.
- 3 Fumarate + ProtoporphyrinogenIX => 3 Succinate + Protoporphyrin in the cytosol. protoporphyrinogen oxidase (anaerobic) (EC 1.3.3.4), no gene assigned.
- H2O + UDP-N-acetylglucosamine => UMP + N-Acetyl-D-glucosamine1-phosphate in the cytosol. UDP-N-acetyl-D-glucosamine pyrophosphohydrolase (periplasm) (EC 3.6.1.45), no gene assigned.
- H2O + N-Acetyl-D-glucosamine1-phosphate => Phosphate + H+ + N-Acetyl-D-glucosamine in the cytosol. N-acetyl-D-glucosamine 1-phosphatase (periplasm) (EC 3.1.3.10), no gene assigned.
- ATP + N-Acetyl-D-glucosamine <=> ADP + N-Acetyl-D-glucosamine1-phosphate in the cytosol. ATP:N-acetyl-D-glucosamine 1-phosphotransferase (EC 2.7.1.162), no gene assigned.
- H2O + UDP-galactose => UMP + D-Galactose 1-phosphate in the cytosol. UDPgalactose pyrophosphohydrolase (EC 3.6.1.45), no gene assigned.
- H2O + D-Galactose 1-phosphate => Phosphate + H+ + Galactose in the cytosol. D-galactose 1-phosphatase (EC 3.1.3.10), no gene assigned.
- H2O + UDPglucuronate => UMP + D-Glucuronate 1-phosphate in the cytosol. UDP-D-glucuronate pyrophosphohydrolase (periplasm) (EC 3.6.1.45), no gene assigned.
- NADH + H+ + L-Sorbose => NAD + D-Gulitol in the cytosol. L-sorbitol dehydrogenase (L-sorbose-producing) (EC 1.1.1.14), no gene assigned.
- Amylose <=> Glycogen in the cytosol. 1,4-alpha-glucan branching enzyme (EC 2.4.1.18), no gene assigned.
- Phosphate + H+ + Glycogen <=> Glucose-1-phosphate + glycogen(n-1) in the cytosol. cpd00155 phosphorylase (EC 2.4.1.1), no gene assigned.
- Phosphate + H+ + branching glycogen <=> Glucose-1-phosphate + glycogen(n-1)branch in the cytosol. glycogen phosphorylase (EC 2.4.1.1), no gene assigned.
- ADPglucose + glycogen(n-1) <=> ADP + Glycogen in the cytosol. glycogen synthase (ADPGlc) (EC 2.4.1.21), no gene assigned.
- Glycogen <=> branching glycogen in the cytosol. 1,4-alpha-glucan branching enzyme (glycogen -> bglycogen) (EC 2.4.1.18), no gene assigned.
- UDP-glucose + glycogen(n-1) <=> UDP + Glycogen in the cytosol. glycogen synthase (UDPGlc) (EC 2.4.1.11), no gene assigned.
- NADH + L-Glutamyl 5-phosphate <=> NAD + Phosphate + L-Glutamate5-semialdehyde in the cytosol. glutamate-5-semialdehyde dehydrogenase (EC 1.2.1.41), no gene assigned.
- ATP + CoA + H+ + hexacosanoate => PPi + AMP + Hexacosanoyl-CoA in the cytosol. fatty-acid--CoA ligase (n-C26:0), peroxisomal (EC 6.2.1.3), no gene assigned.
- ATP + CoA + H+ + tetracosanoate => PPi + AMP + Lignoceroyl-CoA in the cytosol. fatty-acid--CoA ligase (n-C24:0), peroxisomal (EC 6.2.1.3), no gene assigned.
- ATP + CoA + H+ + octadecynoate => PPi + AMP + Octadecynoyl-CoA in the cytosol. fatty-acid--CoA ligase (octadecynoate) (EC 6.2.1.3), no gene assigned.
- NADH + H+ + Ubiquinone-6 => NAD + Ubiquinol-6 in the cytosol. NADH dehydrogenase, mitochondrial (EC 1.6.99.3), no gene assigned.
- AIR => Phosphate + Glycolaldehyde + Toxopyrimidine in the cytosol. 4-amino-5-hydroxymethyl-2-methylpyrimidine synthetase, no gene assigned.
- S-Adenosyl-L-methionine + Cytosine => S-Adenosyl-homocysteine + H+ + 5-Methylcytosine in the cytosol. cytosine 5-methyltransferase (EC 2.1.1.37), no gene assigned.
- 2,3-Dihydroxy-3-methylvalerate => H2O + (R)-2-Oxo-3-methylpentanoate in the cytosol. dihydroxy-acid dehydratase (2,3-dihydroxy-3-methylpentanoate) (EC 4.2.1.9), no gene assigned.
- Starch <=> Dextrin in the cytosol. alpha-amylase (EC 3.2.1.1), no gene assigned.
- 2 H2O + Arabinan <=> 3 L-Arabinose in the cytosol. alpha-N-arabinofuranosidase (EC 3.2.1.55), no gene assigned.
- H2O + Phytate => Phosphate + H+ + Inositol 1,3,4,5,6-pentakisphosphate in the cytosol. 3-phytase (EC 3.1.3.8), no gene assigned.
- H2O + Salicin-6P => D-glucose-6-phosphate + Saligenin in the cytosol. Salicin 6-phosphate glucohydrolase (EC 3.2.1.86), no gene assigned.
- H2O + 1,4-beta-D-Xylan <=> Xylose in the cytosol. xylan 1,4-beta-xylosidase (EC 3.2.1.37), no gene assigned.
- ATP + CoA + Fatty acid (Iso-C16:1) => PPi + AMP + Iso-C16:1 CoA in the cytosol. fatty-acid--CoA ligase (Iso-C16:1) (EC 6.2.1.3), no gene assigned.
- ATP + CoA + Fatty acid (Anteiso-C17:1) => PPi + AMP + Anteiso-C17:1 CoA in the cytosol. fatty-acid--CoA ligase (anteiso-C17:1) (EC 6.2.1.3), no gene assigned.
- ATP + CoA + Fatty acid (Iso-C17:1) => PPi + AMP + Iso-C17:1 CoA in the cytosol. fatty-acid--CoA ligase (Iso-C17:1) (EC 6.2.1.3), no gene assigned.
- H2O + CMP + H+ => NH3 + UMP in the cytosol. dCMP deaminase (CMP) (EC 3.5.4.12), no gene assigned.
- NAD + GTP => NADP + GDP in the cytosol. NAD kinase (GTP) (EC 2.7.1.23), no gene assigned.
- NAD + dGTP => NADP + dGDP in the cytosol. NAD kinase (dGTP) (EC 2.7.1.23), no gene assigned.
- NAD + TTP => NADP + dTDP in the cytosol. NAD kinase (dTTP) (EC 2.7.1.23), no gene assigned.
- H2O + ATP + Cbl <=> Phosphate + PPi + Calomide in the cytosol. cob(I)alamin adenosyltransferase (EC 2.5.1.17), no gene assigned.
- H2O + Phosphatidylglycerophosphate => Phosphate + H+ + Phospatidylglycerol (Ecoli) in the cytosol. Phosphatidylglycerol phosphate phosphatase (Ecoli) (EC 3.1.3.27), no gene assigned.
- 45 CDPglycerol + N-Acetyl-beta-D-mannosaminyl-1,4-N-acetyl-D- glucosaminyldiphosphoundecaprenol => 45 CMP + Prenol-45n teichoic acid in the cytosol. CDP-glycerol:poly(glycerophosphate) glycerophosphotransferase (EC 2.7.8.12), no gene assigned.
- 45 UDP-glucose + Prenol-45n teichoic acid => 45 UDP + Prenol-45n teichoic acid-glucose substituted in the cytosol. Poly(glycerol-phosphate) alpha-glucosyltransferase (EC 2.4.1.52), no gene assigned.
- Prenol-45n teichoic acid + Peptidoglycan polymer (n-1 subunits) => Undecaprenylphosphate + glycerol teichoic acid (n=45), linked, unsubstituted in the cytosol. Teichoic acid (unsubstituted) export (EC 3.6.3.40), no gene assigned.
- CO2 + Diisoheptadecanoylphosphatidylethanolamine => 2 H+ + Diisoheptadecanoylphosphatidylserine in the cytosol. isoheptadecanoyl-phosphatidylserine decarboxylase (EC 4.1.1.65), no gene assigned.
- CO2 + Dianteisoheptadecanoylphosphatidylethanolamine => 2 H+ + Dianteisoheptadecanoylphosphatidylserine in the cytosol. anteisoheptadecanoyl-phosphatidylserine decarboxylase (EC 4.1.1.65), no gene assigned.
- CO2 + Diisotetradecanoylphosphatidylethanolamine => 2 H+ + Diisotetradecanoylphosphatidylserine in the cytosol. isotetradecanoyl-phosphatidylserine decarboxylase (EC 4.1.1.65), no gene assigned.
- CO2 + Diisopentadecanoylphosphatidylethanolamine => 2 H+ + Diisopentadecanoylphosphatidylserine in the cytosol. isopentadecanoyl-phosphatidylserine decarboxylase (EC 4.1.1.65), no gene assigned.
- CO2 + Dianteisopentadecanoylphosphatidylethanolamine => 2 H+ + Dianteisopentadecanoylphosphatidylserine in the cytosol. anteisopentadecanoyl-phosphatidylserine decarboxylase (EC 4.1.1.65), no gene assigned.
- CO2 + Diisohexadecanoylphosphatidylethanolamine => 2 H+ + Diisohexadecanoylphosphatidylserine in the cytosol. isohexadecanoyl-phosphatidylserine decarboxylase (EC 4.1.1.65), no gene assigned.
- ATP + 1,2-Diisoheptadecanoyl-sn-glycerol => ADP + 1,2-diisoheptadecanoyl-sn-glycerol 3-phosphate in the cytosol. isoheptadecanoyl-Diacylglycerol kinase (EC 2.7.1.107), no gene assigned.
- ATP + 1,2-Dianteisoheptadecanoyl-sn-glycerol => ADP + 1,2-dianteisoheptadecanoyl-sn-glycerol 3-phosphate in the cytosol. anteisoheptadecanoyl-Diacylglycerol kinase (EC 2.7.1.107), no gene assigned.
- ATP + 1,2-Diisotetradecanoyl-sn-glycerol => ADP + 1,2-diisotetradecanoyl-sn-glycerol 3-phosphate in the cytosol. isotetradecanoyl-Diacylglycerol kinase (EC 2.7.1.107), no gene assigned.
- ATP + 1,2-Diisopentadecanoyl-sn-glycerol => ADP + 1,2-diisopentadecanoyl-sn-glycerol 3-phosphate in the cytosol. isopentadecanoyl-Diacylglycerol kinase (EC 2.7.1.107), no gene assigned.
- ATP + 1,2-Dianteisopentadecanoyl-sn-glycerol => ADP + 1,2-dianteisopentadecanoyl-sn-glycerol 3-phosphate in the cytosol. anteisopentadecanoyl-Diacylglycerol kinase (EC 2.7.1.107), no gene assigned.
- ATP + 1,2-Diisohexadecanoyl-sn-glycerol => ADP + 1,2-diisohexadecanoyl-sn-glycerol 3-phosphate in the cytosol. isohexadecanoyl-Diacylglycerol kinase (EC 2.7.1.107), no gene assigned.
- 24 CDPglycerol + Diglucosyl-1,2 dipalmitoylglycerol => 24 CMP + Palmitoyllipoteichoic acid (n=24), linked, unsubstituted in the cytosol. palmitoyl-lipoteichoic acid synthesis (n=24), linked, unsubstituted (EC 2.7.8.12), no gene assigned.
- 24 UDP-glucose + Palmitoyllipoteichoic acid (n=24), linked, unsubstituted => 24 UDP + Palmitoyllipoteichoic acid (n=24), linked, glucose substituted in the cytosol. palmitoyl-lipoteichoic acid synthesis (n=24), linked, glucose substituted (EC 2.4.1.52), no gene assigned.
- 24 CDPglycerol + Diglucosyl-1,2 dimyristoylglycerol => 24 CMP + Myristoyllipoteichoic acid (n=24), linked, unsubstituted in the cytosol. myristoyl-lipoteichoic acid synthesis (n=24), linked, unsubstituted (EC 2.7.8.12), no gene assigned.
- 24 UDP-glucose + Myristoyllipoteichoic acid (n=24), linked, unsubstituted => 24 UDP + Myristoyllipoteichoic acid (n=24), linked, glucose substituted in the cytosol. myristoyl-lipoteichoic acid synthesis (n=24), linked, glucose substituted (EC 2.4.1.52), no gene assigned.
- 24 CDPglycerol + Diglucosyl-1,2 distearoylglycerol => 24 CMP + Stearoyllipoteichoic acid (n=24), linked, unsubstituted in the cytosol. stearoyl-lipoteichoic acid synthesis (n=24), linked, unsubstituted (EC 2.7.8.12), no gene assigned.
- 24 UDP-glucose + Stearoyllipoteichoic acid (n=24), linked, unsubstituted => 24 UDP + Stearoyllipoteichoic acid (n=24), linked, glucose substituted in the cytosol. stearoyl-lipoteichoic acid synthesis (n=24), linked, glucose substituted (EC 2.4.1.52), no gene assigned.
- 24 CDPglycerol + Diglucosyl-1,2 diisoheptadecanoylglycerol => 24 CMP + Isoheptadecanoyllipoteichoic acid (n=24), linked, unsubstituted in the cytosol. isoheptadecanoyl-lipoteichoic acid synthesis (n=24), linked, unsubstituted (EC 2.7.8.12), no gene assigned.
- 24 UDP-glucose + Isoheptadecanoyllipoteichoic acid (n=24), linked, unsubstituted => 24 UDP + Isoheptadecanoyllipoteichoic acid (n=24), linked, glucose substituted in the cytosol. isoheptadecanoyl-lipoteichoic acid synthesis (n=24), linked, glucose substituted (EC 2.4.1.52), no gene assigned.
- 24 CDPglycerol + Diglucosyl-1,2 dianteisoheptadecanoylglycerol => 24 CMP + Anteisoheptadecanoyllipoteichoic acid (n=24), linked, unsubstituted in the cytosol. anteisoheptadecanoyl-lipoteichoic acid synthesis (n=24), linked, unsubstituted (EC 2.7.8.12), no gene assigned.
- 24 UDP-glucose + Anteisoheptadecanoyllipoteichoic acid (n=24), linked, unsubstituted => 24 UDP + Anteisoheptadecanoyllipoteichoic acid (n=24), linked, glucose substituted in the cytosol. anteisoheptadecanoyl-lipoteichoic acid synthesis (n=24), linked, glucose substituted (EC 2.4.1.52), no gene assigned.
- 24 CDPglycerol + Diglucosyl-1,2 diisotetradecanoylglycerol => 24 CMP + Isotetradecanoyllipoteichoic acid (n=24), linked, unsubstituted in the cytosol. isotetradecanoyl-lipoteichoic acid synthesis (n=24), linked, unsubstituted (EC 2.7.8.12), no gene assigned.
- 24 UDP-glucose + Isotetradecanoyllipoteichoic acid (n=24), linked, unsubstituted => 24 UDP + Isotetradecanoyllipoteichoic acid (n=24), linked, glucose substituted in the cytosol. isotetradecanoyl-lipoteichoic acid synthesis (n=24), linked, glucose substituted (EC 2.4.1.52), no gene assigned.
- 24 CDPglycerol + Diglucosyl-1,2 diisopentadecanoylglycerol => 24 CMP + Isopentadecanoyllipoteichoic acid (n=24), linked, unsubstituted in the cytosol. isopentadecanoyl-lipoteichoic acid synthesis (n=24), linked, unsubstituted (EC 2.7.8.12), no gene assigned.
- 24 UDP-glucose + Isopentadecanoyllipoteichoic acid (n=24), linked, unsubstituted => 24 UDP + Isopentadecanoyllipoteichoic acid (n=24), linked, glucose substituted in the cytosol. isopentadecanoyl-lipoteichoic acid synthesis (n=24), linked, glucose substituted (EC 2.4.1.52), no gene assigned.
- 24 CDPglycerol + Diglucosyl-1,2 dianteisopentadecanoylglycerol => 24 CMP + Anteisopentadecanoyllipoteichoic acid (n=24), linked, unsubstituted in the cytosol. anteisopentadecanoyl-lipoteichoic acid synthesis (n=24), linked, unsubstituted (EC 2.7.8.12), no gene assigned.
- 24 UDP-glucose + Anteisopentadecanoyllipoteichoic acid (n=24), linked, unsubstituted => 24 UDP + Anteisopentadecanoyllipoteichoic acid (n=24), linked, glucose substituted in the cytosol. anteisopentadecanoyl-lipoteichoic acid synthesis (n=24), linked, glucose substituted (EC 2.4.1.52), no gene assigned.
- 24 CDPglycerol + Diglucosyl-1,2 diisohexadecanoylglycerol => 24 CMP + Isohexadecanoyllipoteichoic acid (n=24), linked, unsubstituted in the cytosol. isohexadecanoyl-lipoteichoic acid synthesis (n=24), linked, unsubstituted (EC 2.7.8.12), no gene assigned.
- 24 UDP-glucose + Isohexadecanoyllipoteichoic acid (n=24), linked, unsubstituted => 24 UDP + Isohexadecanoyllipoteichoic acid (n=24), linked, glucose substituted in the cytosol. isohexadecanoyl-lipoteichoic acid synthesis (n=24), linked, glucose substituted (EC 2.4.1.52), no gene assigned.
- ATP + CoA + H+ + fa1 => PPi + AMP + Iso-C14:0 CoA in the cytosol. fatty-acid--CoA ligase (Iso-C14:0) (EC 6.2.1.3), no gene assigned.
- ATP + CoA + H+ + fa4 => PPi + AMP + Anteiso-C15:0 CoA in the cytosol. fatty-acid--CoA ligase (anteiso-C15:0) (EC 6.2.1.3), no gene assigned.
- ATP + CoA + H+ + fa3 => PPi + AMP + Iso-C15:0 CoA in the cytosol. fatty-acid--CoA ligase (Iso-C15:0) (EC 6.2.1.3), no gene assigned.
- ATP + CoA + H+ + fa6 => PPi + AMP + Iso-C16:0 CoA in the cytosol. fatty-acid--CoA ligase (Iso-C16:0) (EC 6.2.1.3), no gene assigned.
- ATP + CoA + H+ + fa12 => PPi + AMP + Anteiso-C17:0 CoA in the cytosol. fatty-acid--CoA ligase (anteiso-C17:0) (EC 6.2.1.3), no gene assigned.
- ATP + CoA + H+ + fa11 => PPi + AMP + Iso-C17:0 CoA in the cytosol. fatty-acid--CoA ligase (Iso-C17:0) (EC 6.2.1.3), no gene assigned.
- S-Adenosyl-L-methionine + tRNA uridine => S-Adenosyl-homocysteine + H+ + tRNA containing thymine in the cytosol. S-Adenosyl-L-methionine:tRNA (uracil-5-)-methyltransferase (EC 2.1.1.35), no gene assigned.
- S-Adenosyl-L-methionine + tRNA guanine => S-Adenosyl-homocysteine + H+ + tRNA containing N1-methylguanine in the cytosol. S-Adenosyl-L-methionine:tRNA (guanine-N1-)-methyltransferase (EC 2.1.1.31), no gene assigned.
- S-Adenosyl-L-methionine + tRNA guanine => S-Adenosyl-homocysteine + tRNA containing N7-methylguanine in the cytosol. S-Adenosyl-L-methionine:tRNA (guanine-N7-)-methyltransferase (EC 2.1.1.33), no gene assigned.
- S-Adenosyl-L-methionine + tRNA guanine => S-Adenosyl-homocysteine + H+ + tRNA containing 2'-O-methylguanosine in the cytosol. S-Adenosyl-L-methionine:tRNA (guanosine-2'-O-)-methyltransferase (EC 2.1.1.34), no gene assigned.
- H2O + Penicillin G => H+ + Benzylpenicilloic acid in the cytosol. rxn11599 (EC 3.5.2.6), no gene assigned.
- NAD + 4-(Phosphonooxy)-threonine <=> NADH + CO2 + 3-Amino-2-oxopropyl phosphate in the cytosol. 4-(phosphonooxy)threonine:NAD oxidoreductase (EC 1.1.1.262), no gene assigned.
- S-Adenosyl-L-methionine + tRNA UpsiC => S-Adenosyl-homocysteine + H+ + tRNA TpsiC in the cytosol. S-Adenosyl-L-methionine:tRNA (uracil-5-)-methyltransferase (EC 2.1.1.35), no gene assigned.
- H+ + cis,cis-Muconate <=> mucolactone in the cytosol. muconate cycloisomerase (EC 5.5.1.1), no gene assigned.
- PPi + AICAR <=> PRPP + C04051 in the cytosol. adenine phosphoribosyltransferase (EC 2.4.2.7), no gene assigned.
- H2O + Gly-Cys => Glycine + L-Cysteine in the cytosol. Gly-Cys aminopeptidase (EC 3.4.11.2), no gene assigned.
- H2O + Gly-Leu => Glycine + L-Leucine in the cytosol. Gly-Leu aminopeptidase (EC 3.4.11.2), no gene assigned.
- H2O + Gly-Phe => Glycine + L-Phenylalanine in the cytosol. Gly-Phe aminopeptidase (EC 3.4.11.2), no gene assigned.
- H2O + Gly-Tyr => Glycine + L-Tyrosine in the cytosol. Gly-Try aminopeptidase (EC 3.4.11.2), no gene assigned.
- H2O + Crotonyl-CoA <=> 3-Hydroxybutyryl-CoA in the cytosol. 3-Hydroxybutyryl-CoA-hydratase, no gene assigned.
- NAD + 3-Hydroxybutyryl-CoA <=> NADH + H+ + Acetoacetyl-CoA in the cytosol. 3-Hydroxybutyryl-CoA-reductase, no gene assigned.
- D-Lactate + Menaquinone 7 => Pyruvate + mql7 in the cytosol. D-lactate dehydrogenase (EC 1.1.2.4), no gene assigned.
- D-Lactate + methylmenaquinone 7 => Pyruvate + methymenaquinol 7 in the cytosol. D-lactate dehydrogenase (EC 1.1.2.4), no gene assigned.
- NADH + H+ + methylmenaquinone 7 => NAD + methymenaquinol 7 in the cytosol. NADH dehydrogenase (methylmenaquinone7 & no proton) (EC 1.6.99.3), no gene assigned.
- 2 Undecaprenyl-diphospho-N-acetylmuramoyl--N-acetylglucosamine-L-ala-D-glu-meso-2-6-diaminopimeloyl-D-ala-D-ala => 2 H+ + 2 Bactoprenyl diphosphate + two linked disacharide pentapeptide murein units (uncrosslinked, middle of chain) in the cytosol. Peptidoglycan subunit synthesis, no gene assigned.
- ATP + N-Acetyl-D-hexosamine <=> ADP + N-Acetyl-alpha-D-hexosamine 1-phosphate in the cytosol. ATP:N-acetyl-D-hexosamine 1-phosphotransferase (EC 2.7.1.162), no gene assigned.
- ATP + tRNA uridine + C15812 <=> PPi + AMP + C15811 + tRNA containing s2U in the cytosol. [enzyme]-S-sulfanylcysteine:tRNA-uridine sulfurtransferase(ATP-hydrolysing) (EC 2.8.1.4), no gene assigned.
- 2 H+ + 2 Cytochrome c2+ + Nitrate => H2O + Nitrite + 2 Cytochrome c3+ in the cytosol. Nitrite:(acceptor) oxidoreductase (EC 1.7.99.4), no gene assigned.
- ATP + Protein tyrosine => ADP + Protein tyrosine phosphate in the cytosol. ATP:[protein]-L-tyrosine O-phosphotransferase (receptor-type) (EC 2.7.10.1, 2.7.10.2, 2.7.12.1, 2.7.12.2), no gene assigned.
- H2O + Protein tyrosine phosphate => Phosphate + H+ + Protein tyrosine in the cytosol. Protein-tyrosine-phosphate phosphohydrolase (EC 3.1.3.48), no gene assigned.
- Dolichyl phosphate + O-D-Mannosylprotein => H+ + Protein + Dolichyl phosphate D-mannose in the cytosol. Dolichyl-phosphate-D-mannose:protein O-D-mannosyltransferase (EC 2.4.1.109), no gene assigned.
- Protein serine + Dolichyl phosphate D-mannose <=> Dolichyl phosphate + O-D-Mannosylprotein in the cytosol. Dolichyl-phosphate-D-mannose:protein O-D-mannosyltransferase (EC 2.4.1.109), no gene assigned.